Hydrogen sulfide biosynthesis in Prochlorothrix hollandica PCC 9006 = CALU 1027

Class: Sulfur metabolism. Proteins placed by automatic annotation (unreviewed entries).

Sub-pathway: sulfite from sulfate
Step 1 of 3: sulfate adenylyltransferase (EC 2.7.7.4). Genes: sat (PROH_06670, A0A0M2Q0I4)
  sulfate + ATP + H(+) = adenosine 5'-phosphosulfate + diphosphate [RHEA:18133]
Step 2 of 3: adenylyl-sulfate kinase (EC 2.7.1.25). Genes: cysC (PROH_01865, A0A0M2Q1I1)
  adenosine 5'-phosphosulfate + ATP = 3'-phosphoadenylyl sulfate + ADP + H(+) [RHEA:24152]
Step 3 of 3: phosphoadenylyl-sulfate reductase (thioredoxin) (EC 1.8.4.8). Genes: cysH (PROH_17510, A0A0M2PQF7)
  [thioredoxin]-disulfide + sulfite + adenosine 3',5'-bisphosphate + 2 H(+) = [thioredoxin]-dithiol + 3'-phosphoadenylyl sulfate [RHEA:11724]
